AGORA2 Lascolabacillus massiliensis DSM 100190: Lipopolysaccharide biosynthesis
Organism: Lascolabacillus massiliensis DSM 100190
30 reactions and 11 genes.
Reactions are grouped by the subsystem they have in other AGORA2 strains.

1. 3-deoxy-D-manno-octulosonic-acid 8-phosphate synthease, reversible, EC 2.5.1.55
   D-Arabinose 5-phosphate + H2O + Phosphoenolpyruvate <=> 3-Deoxy-D-manno-octulosonate 8-phosphate + phosphate  (cytoplasm)
   Genes: BN1354_RS09105

2. 3-deoxy-manno-octulosonate-8-phosphatase, EC 3.1.3.45
   H2O + 3-Deoxy-D-manno-octulosonate 8-phosphate => 3-Deoxy-D-manno-2-octulosonate + phosphate  (cytoplasm)
   Genes: BN1354_RS07240

3. 3-deoxy-manno-octulosonate cytidylyltransferase, EC 2.7.7.38
   CTP + 3-Deoxy-D-manno-2-octulosonate => CMP-3-deoxy-D-manno-octulosonate + Diphosphate  (cytoplasm)
   Genes: BN1354_RS03180

4. 3-deoxy-D-manno-octulosonic acid transferase, EC 2.4.99.13
   CMP-3-deoxy-D-manno-octulosonate + KDO-lipid IV(A) <=> CMP + H+ + KDO(2)-lipid IV(A)  (cytoplasm)
   Genes: BN1354_RS00195

5. Endotoxin Synthesis (lauroyl transferase), EC 2.3.1.-
   Dodecanoyl-ACP (n-C12:0ACP) + KDO(2)-lipid IV(A) => acyl carrier protein + KDO(2)-lipid IV(A) with laurate  (cytoplasm)
   Genes: BN1354_RS05060

6. Endotoxin Synthesis (myristoyl transferase), EC 2.3.1.-
   KDO(2)-lipid IV(A) with laurate + Myristoyl-ACP (n-C14:0ACP) => acyl carrier protein + KDO(2)-lipid (A)  (cytoplasm)

7. heptosyltransferase I (LPS core synthesis), EC 2.4.1.-
   ADP-L-glycero-D-manno-heptose + KDO(2)-lipid (A) => ADP + H+ + heptosyl-kdo2-lipidA  (cytoplasm)

8. heptosyltransferase II (LPS core synthesis), EC 2.4.1.-
   ADP-L-glycero-D-manno-heptose + heptosyl-kdo2-lipidA => ADP + H+ + heptosyl-heptosyl-kdo2-lipidA  (cytoplasm)

9. LPS heptose kinase I (LPS core synthesis), EC 2.7.1.166
   ATP + heptosyl-heptosyl-kdo2-lipidA => ADP + H+ + phospho-heptosyl-heptosyl-kdo2-lipidA  (cytoplasm)

10. heptosyltransferase III (LPS core synthesis), EC 2.4.1.-
   ADP-L-glycero-D-manno-heptose + phospho-heptosyl-heptosyl-kdo2-lipidA => ADP + H+ + heptosyl-phospho-heptosyl-heptosyl-kdo2-lipidA  (cytoplasm)

11. LPS heptose kinase II (LPS core synthesis), EC 2.7.1.167
   ATP + heptosyl-phospho-heptosyl-heptosyl-kdo2-lipidA => ADP + H+ + phospho-heptosyl-phospho-heptosyl-heptosyl-kdo2-lipidA  (cytoplasm)

12. 3-deoxy-D-manno-octulosonic acid transferase III (LPS core biosynthesis), EC 2.4.99.12
   CMP-3-deoxy-D-manno-octulosonate + phospho-heptosyl-phospho-heptosyl-heptosyl-kdo2-lipidA => CMP + H+ + kdo-phospho-heptosyl-phospho-heptosyl-heptosyl-kdo2-lipidA  (cytoplasm)

13. rhamnosyltransferase I (LPS core biosynthesis), EC 2.4.1.-
   dTDP-L-rhamnose + kdo-phospho-heptosyl-phospho-heptosyl-heptosyl-kdo2-lipidA => dTDP + H+ + inner core oligosaccharide lipid A (E coli)  (cytoplasm)

14. glucosyltransferase I (LPS core synthesis), EC 2.4.1.-
   inner core oligosaccharide lipid A (E coli) + UDPglucose => glucosyl-inner core oligosaccharide lipid A + H+ + UDP  (cytoplasm)

15. galactosyltransferase I (LPS core synthesis), EC 2.4.1.-
   glucosyl-inner core oligosaccharide lipid A + UDPglucose => galactosyl-glucosyl-inner core oligosaccharide lipid A + H+ + UDP  (cytoplasm)

16. glucosyltransferase II (LPS core synthesis), EC 2.4.1.-
   galactosyl-glucosyl-inner core oligosaccharide lipid A + UDPglucose => glucosyl-galactosyl-glucosyl-inner core oligosaccharide lipid A + H+ + UDP  (cytoplasm)

17. glucosyltransferase III (LPS core synthesis), EC 2.4.1.-
   glucosyl-galactosyl-glucosyl-inner core oligosaccharide lipid A + UDPglucose => glucosyl-glucosyl-galactosyl-glucosyl-inner core oligosaccharide lipid A + H+ + UDP  (cytoplasm)

18. heptosyltransferase IV (LPS core synthesis), EC 2.4.1.56
   ADP-L-glycero-D-manno-heptose + glucosyl-glucosyl-galactosyl-glucosyl-inner core oligosaccharide lipid A => ADP + core oligosaccharide lipid A + H+  (cytoplasm)

19. 3-deoxy-D-manno-octulosonic acid transferase, EC 2.4.99.12
   CMP-3-deoxy-D-manno-octulosonate + 2,3,23-Tetrakis(beta-hydroxymyristoyl)-D-glucosaminyl-1,6-beta-D-glucosamine 1,4-bisphosphate => CMP + H+ + KDO-lipid IV(A)  (cytoplasm)
   Genes: BN1354_RS00195

20. sedoheptulose 7-phosphate isomerase (reversible), EC 5.3.1.-
   Sedoheptulose 7-phosphate <=> D-Glycero-D-manno-heptose 7-phosphate  (cytoplasm)

21. D-glycero-D-manno-heptose 7-phosphate kinase, EC 2.7.1.167, 2.7.7.70
   ATP + D-Glycero-D-manno-heptose 7-phosphate => ADP + D-Glycero-D-manno-heptose 1,7-bisphosphate + H+  (cytoplasm)

22. D-glycero-D-manno-heptose 1,7-bisphosphate phosphatase, EC 3.1.3.82, 3.1.3.83
   D-Glycero-D-manno-heptose 1,7-bisphosphate + H2O => D-Glycero-D-manno-heptose 1-phosphate + phosphate  (cytoplasm)

23. D-glycero-D-manno-hepose 1-phosphate adenyltransferase, EC 2.7.1.167, 2.7.7.70
   ATP + D-Glycero-D-manno-heptose 1-phosphate + H+ => ADP-D-glycero-D-manno-heptose + Diphosphate  (cytoplasm)

24. ADP-D-glycero-D-manno-heptose epimerase, EC 5.1.3.20
   ADP-D-glycero-D-manno-heptose => ADP-L-glycero-D-manno-heptose  (cytoplasm)

25. dTDP-4-dehydrorhamnose reductase, reversible, EC 1.1.1.133
   dTDP-4-dehydro-6-deoxy-L-mannose(2-) + H+ + NADPH <=> dTDP-L-rhamnose + NADP+  (cytoplasm)
   Genes: BN1354_RS05205

26. UDP-3-O-acetylglucosamine deacetylase, EC 3.5.1.108
   H2O + UDP-3-O-(3-hydroxytetradecanoyl)-N-acetylglucosamine => Acetate + UDP-3-O-(3-hydroxytetradecanoyl)-D-glucosamine  (cytoplasm)
   Genes: BN1354_RS01065

27. UDP-3-O-(3-hydroxymyristoyl)glucosamine acyltransferase, EC 2.3.1.191
   (R)-3-Hydroxytetradecanoyl-[acyl-carrier protein] + UDP-3-O-(3-hydroxytetradecanoyl)-D-glucosamine => acyl carrier protein + H+ + UDP-2,3-bis(3-hydroxytetradecanoyl)glucosamine  (cytoplasm)
   Genes: BN1354_RS01060

28. Lipid A disaccaride synthase, EC 2.4.1.182
   2,3-Bis(3-hydroxytetradecanoyl)-beta-D-glucosaminyl 1-phosphate + UDP-2,3-bis(3-hydroxytetradecanoyl)glucosamine => H+ + Lipid A Disaccharide + UDP  (cytoplasm)
   Genes: BN1354_RS11105

29. Tetraacyldisaccharide 4kinase, EC 2.7.1.130
   ATP + Lipid A Disaccharide => ADP + H+ + 2,3,23-Tetrakis(beta-hydroxymyristoyl)-D-glucosaminyl-1,6-beta-D-glucosamine 1,4-bisphosphate  (cytoplasm)
   Genes: BN1354_RS08715

30. UDP-sugar hydrolase, EC 3.6.1.45
   H2O + UDP-2,3-bis(3-hydroxytetradecanoyl)glucosamine => 2 H+ + 2,3-Bis(3-hydroxytetradecanoyl)-beta-D-glucosaminyl 1-phosphate + UMP  (cytoplasm)
   Genes: BN1354_RS11030